Exchange and demand reactions in Hymenobacter daecheongensis DSM 21074
Subsystem of EMBL GEMs Hymenobacter daecheongensis DSM 21074, a genome-scale metabolic model of Hymenobacter daecheongensis DSM 21074. It holds 149 reactions.

Boundary reactions, extracellular space, both ways: (S)-Propane-1,2-diol; D-Glucose; H2O; 2-Dehydro-D-gluconate; H+; 2-Oxobutanoate; 2-Phosphoglycolate; L-Leucine; 4-Hydroxybenzaldehyde; 4-Hydroxy-benzyl alcohol; Chloride; Acetaldehyde; Acetate; Choline; N-Acetylneuraminate; 4-Amino-4-deoxy-L-arabinose modified core oligosaccharide lipid A; Phosphate; R Acetoin; Adenosine; Inosine; Ammonium; 2-Oxoglutarate; L-Malate; D-Alanyl-D-alanine; L-Asparagine; D-Alanine; L-Glutamine; L-Arginine; Maltose; Maltotriose; Starch n=1200 repeat units (300 repeat units amylose, 900 repeat units amylopectin, corresponds to potatoe starch); Amylose (n=300 repeat units, alpha-1,4-glc); D Arabinose; Fe3+; L-Lysine; Ornithine; L-Aspartate; L-Phenylalanine; Arsenite; Arsenate; Potassium; L-Proline; Cellobiose; Methanol; Butyrate (n-C4:0); Benzoate; Calcium; Catechol; Chorismate; Citrate; Magnesium; Mn2+; Co2+; Zinc; Succinate; Formate; Oxalate; CO2; Cu2+; O2; L-Glutamate; Cytidine; Diacetyl; Deoxyadenosine; Deoxyinosine; Decanoate (n-C10:0); Deoxycytidine; Dodecanoate (n-C12:0); Deoxyguanosine; Deoxyuridine; Hexadecanoate (n-C16:0); Hexadecenoate (n-C16:1); Octadecanoate (n-C18:0); Octadecenoate (n-C18:1); Tetradecanoate (n-C14:0); Ethanolamine; Ethanol; H2; Fe2+; Fumarate; Sn-Glycero-3-phosphoethanolamine; D-Galactose; Beta D-Galactose; Reduced glutathione; D-Glucuronate; Beta-1,3/1,4-glucan (Barley, n=6, Glc beta1->3,4 Glc); Beta-1,3/1,4-glucan (Barley, n=4, Glc beta1->3,4 Glc); Glycine betaine; Glycogen (n=1500 repeat units) (glc alpha 1,4/6 glc); Glycerol; 4-Amino-4-deoxy-L-arabinose modified core oligosaccharide lipid A (G. metallireducens, variant 1); 4-Amino-4-deoxy-L-arabinose modified core oligosaccharide lipid A (G. metallireducens, variant 2); Guanosine; Oxidized glutathione; Hydrogen peroxide; Guanine; Hydrogen sulfide; 4-Hydroxyphenylacetate; Hypoxanthine; Hexanoate (n-C6:0); Taurine; Isobutyrate; L-Isoleucine; KDO(2)-lipid IV(A); Lactose; KDO(2)-lipid (A); Laminaribiose; Laminarin (n=30 repeat units, beta -1,3 glc); Maltoheptaose; Maltohexaose; Undecaprenyl diphosphate; NMN; Nitrite; N Ribosylnicotinamide C11H15N2O5; Nitrate; Uridine; (O16 antigen)x4 core oligosaccharide lipid A; Octanoate (n-C8:0); Phenylacetic acid; Phthiocerol dimycocerosate A (Mtb); Propionate (n-C3:0); Putrescine; Pullulan (n=1200 repeat units, alpha-1,4 and alph-1,6 bounds); Pyridoxine; Pyruvate; Sulfate; L-Tryptophan; L-Valine; Raffinose; Ribitol; Spermidine; Urea; Salmochelin-S4-Fe-III; Salmochelin-S4; Sulfite; Sulfur; D-Tagatose; D-tartrate; Thiamin; Thymidine; Toluene; Trehalose; Thiosulfate; Tetradecenoate (n-C14:1); Undecaprenyl phosphate; Xanthosine.
Boundary reactions, cytosol, leaves the system: 5'-deoxyribose; Heme O; Lipoate (protein bound).